Starch and sucrose metabolism in Paraburkholderia fungorum
Subsystem of Paraburkholderia_fungorum_MAG_01_testmultiplegenomes (TheMEMOLab/SalmonMicrobialGenomeAtlas_SMGA), a genome-scale metabolic model of Paraburkholderia fungorum. It holds 9 reactions and 4 genes.

- D-Glucose 6-phosphate + UDPglucose -> H+ + alpha,alpha-Trehalose 6-phosphate + UDP in the cytosol. alpha,alpha-trehalose-phosphate synthase (UDP-forming) (EC 2.4.1.15), encoded by Paraburkholderia_fungorum_MAG_01__testmultiplegenomes.RAST.CDS.456.
- H2O + alpha,alpha-Trehalose 6-phosphate -> phosphate + Trehalose in the cytosol. trehalose-phosphatase (EC 3.1.3.12), encoded by Paraburkholderia_fungorum_MAG_01__testmultiplegenomes.RAST.CDS.457.
- Trehalose <-> Maltose in the cytosol. maltose trehalose isomerase (EC 5.4.99.16), encoded by Paraburkholderia_fungorum_MAG_01__testmultiplegenomes.RAST.CDS.1918.
- Maltose + maltotriose -> D-glucose + Maltotetraose in the cytosol. Amylomaltase (maltotriose) (EC 2.4.1.25), encoded by Paraburkholderia_fungorum_MAG_01__testmultiplegenomes.RAST.CDS.1922.
- Maltose + Maltotetraose -> D-glucose + maltopentaose in the cytosol. Amylomaltase (maltotetraose) (EC 2.4.1.25), encoded by Paraburkholderia_fungorum_MAG_01__testmultiplegenomes.RAST.CDS.1922.
- Maltose + maltopentaose -> D-glucose + Maltohexaose in the cytosol. Amylomaltase (maltopentaose) (EC 2.4.1.25), encoded by Paraburkholderia_fungorum_MAG_01__testmultiplegenomes.RAST.CDS.1922.
- Maltose + Maltohexaose -> D-glucose + maltoheptaose in the cytosol. Amylomaltase (maltohexaose) (EC 2.4.1.25), encoded by Paraburkholderia_fungorum_MAG_01__testmultiplegenomes.RAST.CDS.1922.
- maltopentaose + phosphate <-> D-Glucose 1-phosphate + Maltotetraose in the cytosol. Maltodextrin phosphorylase (maltopentaose) (EC 2.4.1.1), no gene assigned.
- D-Fructose 6-phosphate + UDPglucose <-> H+ + Sucrose 6-phosphate + UDP in the cytosol. UDPglucose:D-fructose-6-phosphate 2-alpha-D-glucosyltransferase, no gene assigned.